EMBL GEMs Imtechella halotolerans K1: Lysine biosynthesis
Organism: Imtechella halotolerans K1
4 reactions and 3 genes.
The model file names no subsystems; reactions are grouped by the subsystem or pathway that their identifiers have in BiGG, VMH, KEGG or MetaCyc, so a group may be only a fragment of its pathway.

1. Dihydrodipicolinate reductase (NADH) reversible, EC 1.3.1.26
   2,3-Dihydrodipicolinate + H+ + NADH <=> NAD+ + 2,3,4,5-Tetrahydrodipicolinate  (cytosol)
   Genes: WP_008241280.1

2. L-2,3,4,5-tetrahydrodipicolinate N2-acetyltransferase, EC 2.3.1.89
   Acetyl-CoA + H2O + 2,3,4,5-Tetrahydrodipicolinate => CoA + N-Acetyl-L-2-amino-6-oxopimelate  (cytosol)
   Genes: WP_008241480.1

3. E N-acetyl-L,L-diaminopimelate aminotransferase, EC 2.6.1.-
   L-Glutamate + N-Acetyl-L-2-amino-6-oxopimelate <=> 2-Oxoglutarate + N6-Acetyl-LL-2,6-diaminoheptanedioate  (cytosol)
   Genes: WP_008241160.1

4. N-acetyl-L,L-diaminopimelate deacetylase, EC 3.5.1.47
   H2O + N6-Acetyl-LL-2,6-diaminoheptanedioate <=> LL-2,6-Diaminoheptanedioate + Acetate  (cytosol)

Genes: WP_008241160.1, WP_008241280.1, WP_008241480.1